AMP biosynthesis via salvage pathway in Armillaria ostoyae

Class: Purine metabolism. Proteins placed by automatic annotation (unreviewed entries).

Sub-pathway: AMP from adenine
Step 1 of 1: adenine phosphoribosyltransferase (EC 2.4.2.7). Genes: ARMOST_05258 (A0A284QZP1)
  AMP + diphosphate = 5-phospho-alpha-D-ribose 1-diphosphate + adenine [RHEA:16609]

Sub-pathway: AMP from adenosine
Step 1 of 1: adenosine kinase (EC 2.7.1.20). Genes: ARMOST_19184 (A0A284S3U8)
  adenosine + ATP = AMP + ADP + H(+) [RHEA:20824]
